Chorismate biosynthesis in Aliikangiella coralliicola

Class: Metabolic intermediate biosynthesis. Proteins placed by automatic annotation (unreviewed entries).

Sub-pathway: chorismate from D-erythrose 4-phosphate and phosphoenolpyruvate
Step 1 of 7: 3-deoxy-7-phosphoheptulonate synthase (EC 2.5.1.54). Genes: FLL46_10435 (A0A545UED7), aroG (FLL46_01925, A0A545UJL7), FLL46_01915 (A0A545UK74)
  D-erythrose 4-phosphate + phosphoenolpyruvate + H2O = 7-phospho-2-dehydro-3-deoxy-D-arabino-heptonate + phosphate [RHEA:14717]
Step 2 of 7: 3-dehydroquinate synthase (EC 4.2.3.4). Genes: aroB (FLL46_05295, A0A545UHK9)
  7-phospho-2-dehydro-3-deoxy-D-arabino-heptonate = 3-dehydroquinate + phosphate [RHEA:21968]
Step 3 of 7: 3-dehydroquinate dehydratase (EC 4.2.1.10). Genes: aroQ (FLL46_03185, A0A545UI51)
  3-dehydroquinate = 3-dehydroshikimate + H2O [RHEA:21096]
Step 4 of 7: shikimate dehydrogenase (NADP(+)) (EC 1.1.1.25). Genes: aroE (FLL46_06535, A0A545UFC8)
  shikimate + NADP(+) = 3-dehydroshikimate + NADPH + H(+) [RHEA:17737]
Step 5 of 7: shikimate kinase (EC 2.7.1.71). Genes: aroK (FLL46_05290, A0A545UI01)
  shikimate + ATP = 3-phosphoshikimate + ADP + H(+) [RHEA:13121]
Step 6 of 7: 3-phosphoshikimate 1-carboxyvinyltransferase (EC 2.5.1.19). Genes: aroA (FLL46_23365, A0A545U567)
  3-phosphoshikimate + phosphoenolpyruvate = 5-O-(1-carboxyvinyl)-3-phosphoshikimate + phosphate [RHEA:21256]
Step 7 of 7: chorismate synthase (EC 4.2.3.5). Genes: aroC (FLL46_23355, A0A545U4Z6)
  5-O-(1-carboxyvinyl)-3-phosphoshikimate = chorismate + phosphate [RHEA:21020]
